MapMan bin: Redox homeostasis > glutathione-based redox regulation > glutathione biosynthesis
Species: Solanum tuberosum
Database: MapMan bin assignment (PLAZA 5.0)
Identifier: 10.3.1
Parent bin: Redox homeostasis > glutathione-based redox regulation
Child terms with annotated genes: Redox homeostasis > glutathione-based redox regulation > glutathione biosynthesis > gamma-glutamyl:cysteine ligase (1); Redox homeostasis > glutathione-based redox regulation > glutathione biosynthesis > glutathione synthetase (GS) (1)

Redox homeostasis > glutathione-based redox regulation > glutathione biosynthesis > gamma-glutamyl:cysteine ligase (1):
LOC102600891

Redox homeostasis > glutathione-based redox regulation > glutathione biosynthesis > glutathione synthetase (GS) (1):
LOC102589405
